L-methionine biosynthesis via de novo pathway in Sphingobacterium lactis

Class: Amino-acid biosynthesis. Proteins placed by automatic annotation (unreviewed entries).

Sub-pathway: L-homocysteine from O-succinyl-L-homoserine
Step 1 of 1. Genes: metZ (SAMN05421877_108137, A0A1H6AG92)
  O-succinyl-L-homoserine + hydrogen sulfide = L-homocysteine + succinate [RHEA:27826]

Sub-pathway: L-homoserine from L-aspartate
Step 1 of 3: aspartate kinase (EC 2.7.2.4). Genes: SAMN05421877_106254 (A0A1H5Z4X2), SAMN05421877_11742 (A0A1H6CMZ6)
  L-aspartate + ATP = 4-phospho-L-aspartate + ADP [RHEA:23776]
Step 1 of 3: aspartate kinase (EC 2.7.2.4); homoserine dehydrogenase (EC 1.1.1.3). Genes: SAMN05421877_104225 (A0A1H5X192)
  L-aspartate + ATP = 4-phospho-L-aspartate + ADP [RHEA:23776]
  L-homoserine + NAD(+) = L-aspartate 4-semialdehyde + NADH + H(+) [RHEA:15757]
  L-homoserine + NADP(+) = L-aspartate 4-semialdehyde + NADPH + H(+) [RHEA:15761]
Step 2 of 3: aspartate-semialdehyde dehydrogenase (EC 1.2.1.11). Genes: asd (SAMN05421877_101395, A0A1H5SVB0)
  L-aspartate 4-semialdehyde + phosphate + NADP(+) = 4-phospho-L-aspartate + NADPH + H(+) [RHEA:24284]
Step 3 of 3: homoserine dehydrogenase (EC 1.1.1.3). Genes: SAMN05421877_105224 (A0A1H5Y3V9)
  L-homoserine + NADP(+) = L-aspartate 4-semialdehyde + NADPH + H(+) [RHEA:15761]

Sub-pathway: L-methionine from L-homocysteine (MetE route)
Step 1 of 1: 5-methyltetrahydropteroyltriglutamate--homocysteine S-methyltransferase (EC 2.1.1.14). Genes: metE (SAMN05421877_10829, A0A1H6A8S6)
  5-methyltetrahydropteroyltri-L-glutamate + L-homocysteine = tetrahydropteroyltri-L-glutamate + L-methionine [RHEA:21196]

Sub-pathway: O-acetyl-L-homoserine from L-homoserine
Step 1 of 1: homoserine O-acetyltransferase (EC 2.3.1.31). Genes: metXA (SAMN05421877_105223, A0A1H5Y3A0)
  L-homoserine + acetyl-CoA = O-acetyl-L-homoserine + CoA [RHEA:13701]
